Oxidative phosphorylation in Bacillus zhangzhouensis

Class: Energy metabolism. Proteins placed by automatic annotation (unreviewed entries).

Member: cytochrome-c oxidase (EC 7.1.1.9). Genes: BA70_07905 (A0A081LFG3)
  4 Fe(II)-[cytochrome c] + O2 + 8 H(+)(in) = 4 Fe(III)-[cytochrome c] + 2 H2O + 4 H(+)(out) [RHEA:11436]
Member: cytochrome-c oxidase (EC 7.1.1.9). Genes: BA70_03240 (A0A081LAL0)
  4 Fe(II)-[cytochrome c] + O2 + 8 H(+)(in) = 4 Fe(III)-[cytochrome c] + 2 H2O + 4 H(+)(out) [RHEA:11436]
  2 a quinol + O2 = 2 a quinone + 2 H2O [RHEA:55376]
